Organism: Flavobacterium omnivorum. Proteins placed by automatic annotation (unreviewed entries).

Sub-pathway: D-glyceraldehyde 3-phosphate and beta-D-fructose 6-phosphate from D-ribose 5-phosphate and D-xylulose 5-phosphate (non-oxidative stage)
Step 2 of 3: transaldolase (EC 2.2.1.2). Genes: tal (SAMN04488062_11539, A0A1G8FHH1)
  D-sedoheptulose 7-phosphate + D-glyceraldehyde 3-phosphate = D-erythrose 4-phosphate + beta-D-fructose 6-phosphate [RHEA:17053]

Sub-pathway: D-ribulose 5-phosphate from D-glucose 6-phosphate (oxidative stage)
Step 1 of 3: glucose-6-phosphate dehydrogenase (NADP(+)) (EC 1.1.1.49); glucose-6-phosphate dehydrogenase [NAD(P)(+)] (EC 1.1.1.363). Genes: zwf (SAMN04488062_104311, A0A1G8A3K4)
  D-glucose 6-phosphate + NADP(+) = 6-phospho-D-glucono-1,5-lactone + NADPH + H(+) [RHEA:15841]
Step 2 of 3: 6-phosphogluconolactonase (EC 3.1.1.31). Genes: pgl (SAMN04488062_104312, A0A1G8A3X6)
  6-phospho-D-glucono-1,5-lactone + H2O = 6-phospho-D-gluconate + H(+) [RHEA:12556]
Step 3 of 3: phosphogluconate dehydrogenase (NADP(+)-dependent, decarboxylating) (EC 1.1.1.44). Genes: SAMN04488062_104310 (A0A1G8A3H4)
  6-phospho-D-gluconate + NADP(+) = D-ribulose 5-phosphate + CO2 + NADPH [RHEA:10116]

Pathway: pentose phosphate pathway (carbohydrate degradation) in Flavobacterium omnivorum.
